# Streptomycin biosynthesis - Marinibacterium anthonyi
KEGG pathway manh00521
Organism: Marinibacterium anthonyi (Prokaryotes > Bacteria > Alphaproteobacteria > Marinibacterium)
Projected from a reference pathway through KEGG orthologs, so not all of it need apply to this organism.
Class: Metabolism > Biosynthesis of other secondary metabolites

Streptomycin is an aminocyclitol-aminoglycoside antibiotic produced by Streptomyces griseus. Streptomycin consists of aminocyclitol (streptidine), 6-deoxyhexose (streptose), and N-methyl-L-glucosamine moieties, which are formed by independent biosynthetic pathways. All of the moieties are derived from D-glucose. The streptidine moiety is synthesized via myo-inositol, which is then oxidized at C-1 and transaminated to give scyllo-inosamine. After phosphorylation, the compound is transamidinated by arginine. The same procedure is repeated at the C-3 position. The streptose moiety is made from D-glucose via a dTDP-glucose pathway. The exact biosynthetic route for the N-methyl-L-glucosamine moiety is unknown, though the biosynthetic gene cluster have been proposed.

dTDP-L-Rha biosynthesis, Glc-1P => dTDP-L-Rha (module M00793, complete in this genome):
(1) D-Glucose 1-phosphate => dTDP-glucose. dTTP + D-Glucose 1-phosphate <=> Diphosphate + dTDP-glucose (R02328, EC 2.7.7.24). Catalysed by glucose-1-phosphate thymidylyltransferase: rmlA1 (LA6_006165).
(2) dTDP-glucose => dTDP-4-oxo-6-deoxy-D-glucose. dTDP-glucose <=> dTDP-4-oxo-6-deoxy-D-glucose + H2O (R06513, EC 4.2.1.46). Catalysed by dTDP-glucose 4,6-dehydratase: rffG (LA6_006160).
(3) dTDP-4-oxo-6-deoxy-D-glucose <=> dTDP-4-dehydro-beta-L-rhamnose (R06514, EC 5.1.3.13). Catalysed by dTDP-4-dehydrorhamnose 3,5-epimerase: rfbC (LA6_006158).
(4) dTDP-4-dehydro-beta-L-rhamnose => dTDP-L-rhamnose. dTDP-L-rhamnose + NADP+ <=> dTDP-4-dehydro-beta-L-rhamnose + NADPH + H+ (R02777, EC 1.1.1.133). Catalysed by dTDP-4-dehydrorhamnose reductase: rfbD (LA6_006162).

Further reactions:
D-Glucose 1-phosphate <=> D-Glucose 6-phosphate (R08639, EC 5.4.2.2). Catalysed by phosphomannomutase / phosphoglucomutase: algC (LA6_003846).
1D-myo-Inositol 3-phosphate => myo-Inositol. 1D-myo-Inositol 3-phosphate + H2O <=> myo-Inositol + Orthophosphate (R01187, EC 3.1.3.25). Catalysed by myo-inositol-1(or 4)-monophosphatase: suhB_1 (LA6_000281), suhB_2 (LA6_001245).
myo-Inositol => 2,4,6/3,5-Pentahydroxycyclohexanone. myo-Inositol + NAD+ <=> 2,4,6/3,5-Pentahydroxycyclohexanone + NADH + H+ (R01183, EC 1.1.1.18). Catalysed by myo-inositol 2-dehydrogenase / D-chiro-inositol 1-dehydrogenase: idhA_2 (LA6_006285).
D-Glucose => D-Glucose 6-phosphate. ATP + D-Glucose <=> ADP + D-Glucose 6-phosphate (R00299, EC 2.7.1.2). Catalysed by glucokinase: glk (LA6_004272).

Modules complete in this genome:
dTDP-L-Rha biosynthesis, Glc-1P => dTDP-L-Rha (M00793)
